Organism: Pelobacter propionicus DSM 2379. Proteins placed by automatic annotation (unreviewed entries).

Member: UDP-3-O-(3-hydroxymyristoyl)glucosamine N-acyltransferase (EC 2.3.1.191). Genes: lpxD (Ppro_3019, A1ATE6)
  a UDP-3-O-[(3R)-3-hydroxyacyl]-alpha-D-glucosamine + a (3R)-hydroxyacyl-[ACP] = a UDP-2-N,3-O-bis[(3R)-3-hydroxyacyl]-alpha-D-glucosamine + holo-[ACP] + H(+) [RHEA:53836]
Member: lipid-A-disaccharide synthase (EC 2.4.1.182). Genes: lpxB (Ppro_3024, A1ATF1)
  a lipid X + a UDP-2-N,3-O-bis[(3R)-3-hydroxyacyl]-alpha-D-glucosamine = a lipid A disaccharide + UDP + H(+) [RHEA:67828]

Pathway: LPS lipid A biosynthesis (bacterial outer membrane biogenesis) in Pelobacter propionicus DSM 2379.
